MapMan bin: RNA biosynthesis > RNA polymerase II-dependent transcription > transcription elongation > PAF1C transcription initiation and elongation complex > component VIP4/LEO1
Species: Triticum dicoccoides
Database: MapMan bin assignment (PLAZA 5.0)
Identifier: 15.3.5.1.2
Parent bin: RNA biosynthesis > RNA polymerase II-dependent transcription > transcription elongation > PAF1C transcription initiation and elongation complex

Genes assigned to this bin (4):
- LOC119303188 (protein LEO1 homolog)
- LOC119354705 (protein LEO1 homolog)
- LOC119363912 (protein LEO1 homolog)
- TRIDC5BG061370
